Propanoate degradation in Psychromonas ingrahamii 37

Class: Organic acid metabolism. Proteins placed by automatic annotation (unreviewed entries).

Member: aconitate hydratase (EC 4.2.1.3); 2-methylcitrate dehydratase (EC 4.2.1.79). Genes: Ping_1572 (A1SV56)
  citrate = D-threo-isocitrate [RHEA:10336]
  (2S,3S)-2-methylcitrate = 2-methyl-cis-aconitate + H2O [RHEA:17725]
Member: aconitate hydratase (EC 4.2.1.3); 2-methylisocitrate dehydratase (EC 4.2.1.99). Genes: Ping_2899 (A1SYN8)
  citrate = D-threo-isocitrate [RHEA:10336]
  (2S,3R)-3-hydroxybutane-1,2,3-tricarboxylate = 2-methyl-cis-aconitate + H2O [RHEA:17941]
Member: methylisocitrate lyase (EC 4.1.3.30). Genes: prpB (Ping_1869, A1SVY0)
  (2S,3R)-3-hydroxybutane-1,2,3-tricarboxylate = pyruvate + succinate [RHEA:16809]
